EMBL GEMs Coprobacter secundus 177: Anaplerotic Reactions
Organism: Coprobacter secundus 177
4 reactions and 5 genes.
The model file names no subsystems; reactions are grouped by the subsystem or pathway that their identifiers have in BiGG, VMH, KEGG or MetaCyc, so a group may be only a fragment of its pathway.

reaction | equation | compartment | EC | gene rule | PMID
ME2: Malic enzyme (NADP) | L-Malate + NADP+ => CO2 + NADPH + Pyruvate | cytosol | 1.1.1.40 | WP_044230138.1 | -
PPA: Inorganic diphosphatase | H2O + Diphosphate => H+ + 2 Phosphate | cytosol | 3.6.1.1 | WP_021929423.1 or WP_044225590.1 or WP_087880372.1 | -
PPA2: Inorganic triphosphatase | H2O + Inorganic triphosphate => H+ + Phosphate + Diphosphate | cytosol | 3.6.1.25 | WP_044225590.1 or WP_087880372.1 | -
PPCK: Phosphoenolpyruvate carboxykinase | ATP + Oxaloacetate => ADP + CO2 + Phosphoenolpyruvate | cytosol | 4.1.1.49 | WP_044227268.1 | -

Genes: WP_044230138.1, WP_021929423.1, WP_044225590.1, WP_087880372.1, WP_044227268.1